Nucleotide Metabolism in Nakamurella lactea DSM 19367
Subsystem of EMBL GEMs Nakamurella lactea DSM 19367, a genome-scale metabolic model of Nakamurella lactea DSM 19367. It holds 3 reactions and 3 genes.
The model file names no subsystems; reactions are grouped by the subsystem or pathway that their identifiers have in BiGG, VMH, KEGG or MetaCyc, so a group may be only a fragment of its pathway.

- AMP + Inorganic triphosphate <-> ADP + Diphosphate in the cytosol. Adenylate kinase (Inorganic triphosphate) (EC 2.7.4.3), encoded by WP_051265410.1.
- ATP + Ammonium + UTP -> ADP + CTP + 2 H+ + Phosphate in the cytosol. CTP synthase  NH3 (EC 6.3.4.2), encoded by WP_051267191.1.
- H+ + H2O + 5-Methylcytosine <-> Ammonium + Thymine in the cytosol. 5-Methylcytosine aminohydrolase (EC 3.5.4.1), encoded by WP_037365331.1.